Thiamine diphosphate biosynthesis in Paraburkholderia acidiphila

Class: Cofactor biosynthesis. Proteins placed by automatic annotation (unreviewed entries).

Sub-pathway: thiamine phosphate from 4-amino-2-methyl-5-diphosphomethylpyrimidine and 4-methyl-5-(2-phosphoethyl)-thiazole
Step 1 of 1: thiamine phosphate synthase (EC 2.5.1.3). Genes: thiE (FAZ97_12855, A0A7Z2G6H9)
  2-[(2R,5Z)-2-carboxy-4-methylthiazol-5(2H)-ylidene]ethyl phosphate + 4-amino-2-methyl-5-(diphosphooxymethyl)pyrimidine + 2 H(+) = thiamine phosphate + CO2 + diphosphate [RHEA:47844]
  4-methyl-5-(2-phosphooxyethyl)-thiazole + 4-amino-2-methyl-5-(diphosphooxymethyl)pyrimidine + H(+) = thiamine phosphate + diphosphate [RHEA:22328]
  2-(2-carboxy-4-methylthiazol-5-yl)ethyl phosphate + 4-amino-2-methyl-5-(diphosphooxymethyl)pyrimidine + 2 H(+) = thiamine phosphate + CO2 + diphosphate [RHEA:47848]

Sub-pathway: thiamine diphosphate from thiamine phosphate
Step 1 of 1: thiamine-phosphate kinase (EC 2.7.4.16). Genes: thiL (FAZ97_01855, A0A7Z2J6S5)
  thiamine phosphate + ATP = thiamine diphosphate + ADP [RHEA:15913]

Not placed at a step:
Member: phosphomethylpyrimidine synthase (EC 4.1.99.17). Genes: thiC (FAZ97_05365, A0A7Z2G404)
  5-amino-1-(5-phospho-beta-D-ribosyl)imidazole + S-adenosyl-L-methionine = 4-amino-2-methyl-5-(phosphooxymethyl)pyrimidine + CO + 5'-deoxyadenosine + formate + L-methionine + 3 H(+) [RHEA:24840]
Member: thiazole synthase (EC 2.8.1.10). Genes: thiG (FAZ97_12860, A0A7Z2JA96)
  [ThiS sulfur-carrier protein]-C-terminal-Gly-aminoethanethioate + 2-iminoacetate + 1-deoxy-D-xylulose 5-phosphate = [ThiS sulfur-carrier protein]-C-terminal Gly-Gly + 2-[(2R,5Z)-2-carboxy-4-methylthiazol-5(2H)-ylidene]ethyl phosphate + 2 H2O + H(+) [RHEA:26297]
Other members. Genes: thiD (FAZ97_06190, A0A7Z2G3Q3), FAZ97_03140 (A0A7Z2J8F2)
